A KEGG organism pathway
Organism: Spiroplasma sabaudiense (Prokaryotes > Bacteria > Mycoplasmatota > Spiroplasma)
The steps and any description are KEGG's general ones. This genome's genes are matched to them by orthology.
Only part of this genome's gene assignments is listed here.

Genes:
mnmA (SSABA_v1c02930): tRNA-specific 2-thiouridylase MnmA [K00566; EC 2.8.1.13]
thiI (SSABA_v1c06890): thiamine biosynthesis protein ThiI [K03151; EC 2.8.1.4]

This pathway is Sulfur relay system - Spiroplasma sabaudiense.
KEGG pathway ssab04122
Class: Genetic Information Processing > Folding, sorting and degradation

Ubiquitin and ubiquitin-like proteins (Ubls) are signalling messengers that control many cellular functions, such as cell proliferation, apoptosis, and DNA repair. It is suggested that Ub-protein modification evolved from prokaryotic sulfurtransfer systems. Molybdenum cofactor (Moco) and thiamin are sulfur-containing cofactors whose biosynthesis includes a key sulfur transfer step that uses unique sulfur carrier proteins, MoaD and ThiS. Ubiquitin, MoaD, and ThiS are all structurally related proteins whose C-termini are activated through adenylation by homologous E1-like enzymes. s2T biosynthesis may share similar chemistry with Moco and thiamin synthesis. In Saccharomyces cerevisiae, Urm1 and Uba4 function as part of a ubl protein conjugation system, though they have sequence homology to bacterial sulfur-transfer enzymes and the ability to function in sulfur transfer.
